Organism: Arabidopsis thaliana
Source: MapMan bin assignment (Mercator4 X4, Ensembl Plants 39)

ARF-GTPase (13):
ARFA1B, ARFB1C, ARFB1B, ARF1, TTN5, ARFC1, ARFA1F, ARFB1A, ARFD1B, ARFA1D, ARFA1E, ARF3, ARF1A1C

MapMan bin: Vesicle trafficking > Coat protein I (COPI) coatomer machinery > coat protein recruiting
Identifier: 22.3.2
Parent bin: Vesicle trafficking > Coat protein I (COPI) coatomer machinery
Child terms with annotated genes: Vesicle trafficking > Coat protein I (COPI) coatomer machinery > coat protein recruiting > ARF-GTPase (13)
